Organism: Micromonas pusilla CCMP1545
Source: PlantRegMap
Method: promoter scan with the factor's binding motif, no further support

Genes with the motif in their promoter (436):
MicpuC2.EuGene.0000020813, MicpuC2.EuGene.0000010217, MicpuC2.est_orfs.2_3392_4273516:1, e_gw1.6.1147.1, MicpuC2.fgenesh1_pg.C_scaffold_1000637, MicpuC2.AZW_EuGene.0100010365, estExt_fgenesh1_pg.C_40096, MicpuC2.estExt_Genewise1Plus.C_20766, estExt_fgenesh1_pm.C_50309, MicpuC2.est_orfs.14_2689_4271132:2, MicpuC2.estExt_fgenesh1_kg.C_20068, fgenesh3_kg.2_#_61_#_isotig01254, gm1.4254_g, MicpuC2.EuGene.0000160033, MicpuC2.fgenesh1_pg.C_scaffold_12000219, MicpuC2.fgenesh1_pg.C_scaffold_2000130, estExt_Genewise1Plus.C_2_t20042, fgenesh1_pm.11_#_97, MicpuC2.EuGene.0000190078, MicpuC2.e_gw1.2.515.1, MicpuC2.estExt_fgenesh1_pm.C_120035, MicpuC2.EuGene.0000010218, MicpuC2.EuGene.0000040092, MicpuC2.EuGene.0000020726, gw1.21.22.1,
MicpuC2.fgenesh1_pg.C_scaffold_4000270, MicpuC2.EuGene.0000020518, MicpuC2.EuGene.0000190092, MicpuC2.estExt_Genewise1.C_70522, gm1.6647_g, MicpuC2.EuGene.0000100521, gm1.1140_g, MicpuC2.EuGene.0000020714, fgenesh2_kg.2_#_414_#_4272790:1, MicpuC2.est_orfs.19_5031_4274186:2, MicpuC2.fgenesh1_pg.C_scaffold_7000215, e_gw1.21.30.1, MicpuC2.e_gw1.2.413.1, gw1.19.99.1, gm1.5338_g, MicpuC2.est_orfs.2_3136_4271886:1, MicpuC2.est_orfs.2_4194_4271113:1, e_gw1.3.1098.1, MicpuC2.estExt_Genewise1Plus.C_90192, MicpuC2.estExt_fgenesh1_kg.C_20042, fgenesh2_kg.2_#_91_#_4274607:1, estExt_fgenesh1_pm.C_2_t10492, e_gw1.3.1486.1, MicpuC2.EuGene.0000140193, MicpuC2.e_gw1.4.806.1,
MicpuC2.est_orfs.1_684_4269384:3, gw1.9.61.1, estExt_fgenesh1_pg.C_190011, fgenesh2_kg.2_#_327_#_4274276:2, e_gw1.3.77.1, MicpuC2.estExt_Genewise1Plus.C_20772, MicpuC2.EuGene.0000120202, MicpuC2.EuGene.0000020543, estExt_fgenesh1_pm.C_170087, fgenesh2_kg.2_#_33_#_4270250:2, MicpuC2.EuGene.0000020809, MicpuC2.gw1.1.800.1, MicpuC2.EuGene.0000010257, e_gw1.7.409.1, MicpuC2.fgenesh1_pg.C_scaffold_18000096, MicpuC2.EuGene.0000020679, MicpuC2.EuGene.0000140352, MicpuC2.e_gw1.2.633.1, MicpuC2.estExt_Genewise1Plus.C_40215, MicpuC2.estExt_Genewise1.C_130269, MicpuC2.fgenesh1_pg.C_scaffold_14000119, MicpuC2.estExt_Genewise1.C_20943, MicpuC2.EuGene.0000190122, e_gw1.1.1592.1, MicpuC2.EuGene.0000190055,
MicpuC2.EuGene.0000020264, MicpuC2.EuGene.0000040720, MicpuC2.estExt_fgenesh1_pm.C_20064, estExt_fgenesh3_kg.C_110028, MicpuC2.SAR_estExt_Genewise1Plus.C_20671, MicpuC2.EuGene.0000080036, MicpuC2.AZW_estExt_fgenesh1_kg.C_20035, MicpuC2.EuGene.0000020748, e_gw1.16.83.1, e_gw1.12.385.1, estExt_fgenesh3_kg.C_20325, fgenesh1_pg.2_#_49, MicpuC2.EuGene.0000020363, MicpuC2.EuGene.0000050701, MicpuC2.estExt_Genewise1Plus.C_40477, e_gw1.4.783.1, gw1.18.262.1, MicpuC2.fgenesh1_pg.C_scaffold_1000136, fgenesh1_pm.3_#_204, MicpuC2.EuGene.0000040503, MicpuC2.estExt_fgenesh1_pg.C_20155, estExt_Genewise1Plus.C_9_t10475, MicpuC2.EuGene.0000050031, fgenesh1_pm.2_#_547, MicpuC2.EuGene.0000190071,
MicpuC2.EuGene.0000030765, MicpuC2.gw1.5.458.1, gm1.1150_g, MicpuC2.AZW_est_orfs.2_4057_4271427:2, MicpuC2.gw1.10.563.1, estExt_fgenesh2_kg.C_2_t20012, estExt_Genewise1Plus.C_2_t20135, MicpuC2.EuGene.0000020717, MicpuC2.e_gw1.18.68.1, gm1.3151_g, estExt_Genewise1.C_2_t30343, MicpuC2.EuGene.0000100383, e_gw1.14.530.1, e_gw1.1.618.1, estExt_fgenesh3_kg.C_20089, estExt_Genewise1Plus.C_3_t20216, MicpuC2.PierreAnnot2.00121, MicpuC2.estExt_Genewise1Plus.C_20960, MicpuC2.PierreAnnot2.00045, MicpuC2.est_orfs.2_3213_4277832:2, MicpuC2.estExt_fgenesh1_pm.C_110042, MicpuC2.est_orfs.2_3438_4272349:1, gm1.4113_g, estExt_Genewise1.C_2_t20221, e_gw1.3.931.1,
MicpuC2.est_orfs.19_5069_4271452:1, MicpuC2.est_orfs.2_3849_4272931:2, MicpuC2.EuGene.0000190035, fgenesh1_pm.2_#_379, MicpuC2.EuGene.0000160164, gm1.4439_g, MicpuC2.EuGene.0000020162, MicpuC2.EuGene.0000080409, estExt_fgenesh3_kg.C_120022, e_gw1.19.121.1, MicpuC2.est_orfs.14_2830_4273588:1, MicpuC2.est_orfs.2_3536_4275462:19, MicpuC2.est_orfs.14_2947_4270067:1, MicpuC2.EuGene.0000020728, MicpuC2.est_orfs.12_7599_4276724:3, MicpuC2.EuGene.0000020503, MicpuC2.EuGene.0000010258, MicpuC2.estExt_fgenesh1_kg.C_20080, estExt_fgenesh2_kg.C_2_t10229, gm1.3071_g, MicpuC2.EuGene.0000190001, fgenesh2_kg.19_#_51_#_4269481:2, MicpuC2.EuGene.0000180152, estExt_fgenesh3_kg.C_20010, MicpuC2.est_orfs.7_4213_4270175:2,
gm1.4288_g, gm1.6971_g, MicpuC2.EuGene.0000020517, MicpuC2.AZW_est_orfs.2_3594_4271498:2, MicpuC2.estExt_fgenesh1_pg.C_80218, MicpuC2.estExt_Genewise1Plus.C_60606, MicpuC2.EuGene.0000070112, e_gw1.4.447.1, MicpuC2.EuGene.0000020092, MicpuC2.EuGene.0000020193, MicpuC2.est_orfs.10_1776_4271708:4, estExt_fgenesh3_kg.C_20449, MicpuC2.est_orfs.2_3486_4269938:1, fgenesh2_kg.12_#_38_#_4274891:2, MicpuC2.gw1.9.271.1, MicpuC2.EuGene.0000050699, MicpuC2.EuGene.0000110439, e_gw1.18.258.1, MicpuC2.estExt_fgenesh1_pg.C_130269, e_gw1.15.424.1, gm1.1741_g, MicpuC2.EuGene.0000180163, estExt_fgenesh2_kg.C_2_t10452, estExt_fgenesh1_pm.C_160178, MicpuC2.AZW_EuGene.0000010084,
estExt_Genewise1.C_4_t10460, fgenesh1_pm.2_#_375, MicpuC2.gw1.8.296.1, estExt_Genewise1Plus.C_2_t10059, estExt_fgenesh1_pg.C_20317, fgenesh1_pg.19_#_27, MicpuC2.EuGene.0000010188, fgenesh2_kg.1_#_91_#_4278954:1, estExt_fgenesh3_kg.C_20179, fgenesh1_pm.3_#_36, MicpuC2.estExt_fgenesh1_kg.C_180001, gm1.3662_g, MicpuC2.EuGene.0000040504, estExt_Genewise1.C_2_t30087, gw1.2.909.1, MicpuC2.EuGene.0000020705, MicpuC2.PierreAnnot2.00025, e_gw1.11.676.1, fgenesh3_kg.5_#_5_#_isotig02720, fgenesh2_kg.14_#_45_#_4277563:1, e_gw1.2.377.1, e_gw1.16.441.1, MicpuC2.estExt_Genewise1Plus.C_20915, MicpuC2.e_gw1.2.680.1, estExt_Genewise1Plus.C_180225,
MicpuC2.est_orfs.2_3892_4273684:1, estExt_fgenesh2_kg.C_2_t10039, MicpuC2.EuGene.0000020449, estExt_Genewise1Plus.C_6_t10288, MicpuC2.estExt_Genewise1Plus.C_20473, MicpuC2.EuGene.0000020217, fgenesh1_pm.2_#_544, estExt_fgenesh2_kg.C_60105, e_gw1.7.986.1, MicpuC2.EuGene.0000190137, estExt_Genewise1Plus.C_4_t20030, MicpuC2.estExt_fgenesh1_pm.C_20091, MicpuC2.est_orfs.2_3780_4275310:1, e_gw1.19.44.1, fgenesh2_kg.7_#_45_#_4270218:1, fgenesh1_pm.11_#_66, fgenesh1_pm.16_#_152, MicpuC2.EuGene.0000080410, MicpuC2.MSI_MSI_fgenesh1_pg.C_scaffold_5000308, e_gw1.5.630.1, MicpuC2.EuGene.0000130224, gw1.9.909.1, MicpuC2.est_orfs.1_740_4274620:1, gw1.1.768.1, MicpuC2.EuGene.0000160066,
MicpuC2.EuGene.0000120498, estExt_Genemark1.C_140052, e_gw1.2.1606.1, e_gw1.3.873.1, MicpuC2.EuGene.0000040737, gm1.5824_g, e_gw1.17.263.1, estExt_Genemark1.C_20228, MicpuC2.estExt_Genewise1.C_170031, MicpuC2.estExt_fgenesh1_pg.C_140188, MicpuC2.EuGene.0000100021, MicpuC2.estExt_fgenesh1_kg.C_20005, fgenesh2_kg.6_#_8_#_4274320:1, estExt_Genewise1Plus.C_7_t10043, e_gw1.7.673.1, MicpuC2.EuGene.0000070511, MicpuC2.estExt_fgenesh1_kg.C_20061, MicpuC2.EuGene.0000130210, gm1.358_g, MicpuC2.PierreAnnot2.00128, MicpuC2.e_gw1.18.78.1, MicpuC2.AZW_EuGene.0000020486, fgenesh1_pm.5_#_324, MicpuC2.fgenesh1_pg.C_scaffold_2000065, fgenesh3_kg.2_#_308_#_isotig01190,
MicpuC2.EuGene.0000030912, e_gw1.17.3.1, MicpuC2.EuGene.0000010458, MicpuC2.EuGene.0000160291, MicpuC2.EuGene.0000020091, MicpuC2.EuGene.0000190003, MicpuC2.EuGene.0000190046, MicpuC2.estExt_Genewise1.C_20536, MicpuC2.EuGene.0000040609, estExt_Genewise1Plus.C_7_t10020, MicpuC2.estExt_fgenesh1_pg.C_110249, MicpuC2.EuGene.0000020337, estExt_Genewise1.C_1_t30342, MicpuC2.EuGene.0000050165, MicpuC2.EuGene.0000020352, MicpuC2.gw1.7.508.1, e_gw1.2.1107.1, MicpuC2.est_orfs.8_7828_4278118:1, MicpuC2.gw1.6.497.1, MicpuC2.EuGene.0000180185, MicpuC2.EuGene.0000010282, estExt_fgenesh1_pg.C_20345, estExt_Genewise1.C_16_t10402, MicpuC2.EuGene.0000060583, MicpuC2.estExt_fgenesh1_pm.C_20045,
MicpuC2.EuGene.0000100018, fgenesh2_kg.2_#_92_#_4269557:1, MicpuC2.EuGene.0000100382, MicpuC2.EuGene.0000020781, e_gw1.2.896.1, estExt_Genemark1.C_100227, MicpuC2.EuGene.0000020464, e_gw1.11.154.1, e_gw1.7.96.1, estExt_fgenesh1_kg.C_190004, fgenesh2_kg.4_#_60_#_4273389:2, e_gw1.9.56.1, MicpuC2.est_orfs.1_805_4272255:2, fgenesh1_pg.2_#_341, MicpuC2.fgenesh1_pg.C_scaffold_6000088, estExt_fgenesh3_kg.C_20354, MicpuC2.estExt_fgenesh1_pg.C_140092, MicpuC2.EuGene.0000190037, MicpuC2.EuGene.0000020362, estExt_Genewise1Plus.C_9_t10188, MicpuC2.est_orfs.2_3747_4271732:1, e_gw1.15.46.1, MicpuC2.estExt_Genewise1.C_20411, MicpuC2.EuGene.0000020613, e_gw1.4.798.1,
MicpuC2.EuGene.0000120286, gm1.8390_g, MicpuC2.EuGene.0000010420, e_gw1.2.521.1, MicpuC2.estExt_fgenesh1_kg.C_20022, fgenesh1_pm.2_#_385, e_gw1.1.267.1, MicpuC2.EuGene.0000190124, MicpuC2.EuGene.0000110440, gm1.7538_g, fgenesh1_pm.18_#_66, MicpuC2.EuGene.0000020406, MicpuC2.e_gw1.2.74.1, MicpuC2.est_orfs.2_4111_4274514:1, MicpuC2.EuGene.0000020752, MicpuC2.EuGene.0000140132, estExt_Genewise1Plus.C_9_t20200, e_gw1.6.295.1, fgenesh3_kg.2_#_333_#_isotig00691, fgenesh2_kg.19_#_31_#_4277002:1, MicpuC2.est_orfs.2_4147_4275462:12, MicpuC2.est_orfs.2_3152_4278304:1, fgenesh2_kg.2_#_244_#_4271572:2, MicpuC2.fgenesh1_kg.C_scaffold_2000057, MicpuC2.gw1.1.1016.1,
estExt_Genemark1.C_130174, fgenesh3_kg.4_#_53_#_isotig02921, MicpuC2.EuGene.0000010093, fgenesh2_kg.17_#_44_#_4277156:475, e_gw1.15.233.1, estExt_Genewise1Plus.C_3_t30184, MicpuC2.EuGene.0000140133, estExt_fgenesh3_kg.C_50050, MicpuC2.estExt_fgenesh1_pg.C_20024, gm1.8130_g, MicpuC2.EuGene.0000080059, MicpuC2.e_gw1.8.386.1, estExt_Genemark1.C_1_t20353, MicpuC2.EuGene.0000120206, estExt_fgenesh2_kg.C_2_t10370, MicpuC2.EuGene.0000020311, MicpuC2.EuGene.0000020603, MicpuC2.EuGene.0000070188, fgenesh2_kg.2_#_360_#_4270628:3, gm1.8902_g, MicpuC2.EuGene.0000030391, MicpuC2.fgenesh1_pg.C_scaffold_5000359, MicpuC2.EuGene.0000020735, MicpuC2.EuGene.0000020719, MicpuC2.EuGene.0000031020,
estExt_Genewise1Plus.C_2_t20408, MicpuC2.EuGene.0000020196, MicpuC2.est_orfs.12_7727_4272595:2, e_gw1.19.52.1, MicpuC2.gw1.12.213.1, gm1.1257_g, gm1.7964_g, MicpuC2.estExt_fgenesh1_pm.C_150044, MicpuC2.estExt_Genewise1.C_20495, MicpuC2.EuGene.0000070523, e_gw1.2.1186.1, MicpuC2.estExt_Genewise1.C_110050, MicpuC2.estExt_fgenesh1_kg.C_20027, MicpuC2.EuGene.0000040653, MicpuC2.AZW_est_orfs.2_4066_4276784:5, MicpuC2.AZW_est_cluster_kg.Chr_04__115__3201947, e_gw1.2.376.1, MicpuC2.estExt_Genewise1Plus.C_20439, fgenesh1_pg.2_#_368, MicpuC2.EuGene.0000060180, MicpuC2.EuGene.0000070057, MicpuC2.EuGene.0000020621, MicpuC2.EuGene.0000010727, e_gw1.13.478.1, MicpuC2.EuGene.0000080489,
fgenesh2_kg.2_#_235_#_4271732:3, estExt_Genewise1Plus.C_11_t10056, MicpuC2.e_gw1.7.357.1, MicpuC2.EuGene.0000080288, MicpuC2.estExt_Genewise1Plus.C_20776, estExt_Genewise1Plus.C_6_t10301, MicpuC2.EuGene.0000030405, fgenesh2_kg.8_#_27_#_4276953:1, MicpuC2.estExt_Genewise1Plus.C_20680, MicpuC2.EuGene.0000190057, MicpuC2.fgenesh1_pg.C_scaffold_16000217, fgenesh2_kg.2_#_16_#_4269632:4, e_gw1.2.1365.1, MicpuC2.est_orfs.2_3494_4277156:429, estExt_fgenesh2_kg.C_10091, MicpuC2.EuGene.0000160372, MicpuC2.e_gw1.1.968.1, fgenesh3_kg.2_#_215_#_isotig00625, MicpuC2.ELI_e_gw1.2.34.1, e_gw1.2.158.1, MicpuC2.EuGene.0000070486, MicpuC2.estExt_fgenesh1_pg.C_50381, gm1.7481_g, MicpuC2.PierreAnnot2.00037, estExt_fgenesh3_kg.C_20173,
MicpuC2.EuGene.0000190031, MicpuC2.fgenesh1_pg.C_scaffold_17000117, MicpuC2.EuGene.0000020459, MicpuC2.EuGene.0000020765, MicpuC2.estExt_fgenesh1_pg.C_30173, MicpuC2.EuGene.0000040281, MicpuC2.estExt_fgenesh1_pm.C_20055, estExt_fgenesh2_kg.C_80083, MicpuC2.EuGene.0000020858, estExt_fgenesh3_kg.C_40065, estExt_fgenesh2_kg.C_2_t10465, MicpuC2.est_orfs.9_2148_4269602:1, MicpuC2.EuGene.0000011151, estExt_Genewise1.C_2_t30136, MicpuC2.EuGene.0000020441, MicpuC2.EuGene.0000020519, MicpuC2.estExt_fgenesh1_pm.C_50003, estExt_fgenesh3_kg.C_70016, e_gw1.5.196.1, fgenesh1_pm.18_#_11, MicpuC2.estExt_Genewise1.C_20971, MicpuC2.EuGene.0000070643, MicpuC2.EuGene.0000070527, e_gw1.1.2087.1, gw1.1.848.1,
MicpuC2.e_gw1.16.79.1, MicpuC2.PierreAnnot2.00126, MicpuC2.EuGene.0000030254, gm1.876_g, MicpuC2.fgenesh1_pg.C_scaffold_6000105, estExt_Genewise1Plus.C_12_t10451, MicpuC2.EuGene.0000020814, estExt_fgenesh1_pm.C_40356, fgenesh1_pm.6_#_80, MicpuC2.EuGene.0000020473, estExt_fgenesh2_kg.C_2_t10155

Regulon: MicpuC2.estExt_fgenesh1_pg.C_60110 targets
